Plant reproduction > gametogenesis > female gametophyt > RNA helicase (MAA3)
Arabidopsis thaliana, MapMan bin assignment (MapMan store resource 532)

Identifier: 28.2.3.3
Parent bin: Plant reproduction > gametogenesis > female gametophyt

Genes assigned to this bin (1):
- MAA3 (P-loop containing nucleoside triphosphate hydrolases superfamily protein)
